Lipid metabolism > fatty acid biosynthesis > fatty acid desaturation > electron supply > cytochrome electron shuttle hemoprotein (Cyt-b5)
Utricularia gibba, MapMan bin assignment (PLAZA 5.0)

Identifier: 5.1.7.1.2
Parent bin: Lipid metabolism > fatty acid biosynthesis > fatty acid desaturation > electron supply

Genes assigned to this bin (7):
unitig_8.g4996, unitig_26.g9442, unitig_0.g1071, unitig_899.g15021, unitig_0.g319, unitig_90.g27517, unitig_749.g13587
